UDP-alpha-D-glucuronate biosynthesis in Vibrio azureus NBRC 104587

Class: Nucleotide-sugar biosynthesis. Proteins placed by automatic annotation (unreviewed entries).

Sub-pathway: UDP-alpha-D-glucuronate from UDP-alpha-D-glucose
Step 1 of 1: UDP-glucose 6-dehydrogenase (EC 1.1.1.22). Genes: ugd (VAZ01S_021_00010, U3AN40)
  UDP-alpha-D-glucose + 2 NAD(+) + H2O = UDP-alpha-D-glucuronate + 2 NADH + 3 H(+) [RHEA:23596]
